A KEGG organism pathway
Organism: Vulpes lagopus (Arctic fox) (Eukaryotes > Animals > Mammals > Carnivora)
Genes are placed on KEGG's reference pathway by orthology. The organism may not use every step.

[Reaction sequence 1]
1. beta-D-Glucose 6-phosphate => D-Glucono-1,5-lactone 6-phosphate. beta-D-Glucose 6-phosphate + NADP+ <=> D-Glucono-1,5-lactone 6-phosphate + NADPH + H+ (R02736, EC 1.1.1.363, 1.1.1.49). Catalysed by glucose-6-phosphate 1-dehydrogenase: G6PD (121482778); hexose-6-phosphate dehydrogenase: H6PD (121499630). Alternatively: beta-D-Glucose 6-phosphate + NAD+ <=> D-Glucono-1,5-lactone 6-phosphate + NADH + H+ (R10907, EC 1.1.1.363). Catalysed by glucose-6-phosphate 1-dehydrogenase: G6PD.
2. D-Glucono-1,5-lactone 6-phosphate => 6-Phospho-D-gluconate. D-Glucono-1,5-lactone 6-phosphate + H2O <=> 6-Phospho-D-gluconate (R02035, EC 3.1.1.31). Catalysed by 6-phosphogluconolactonase: PGLS (121495792); hexose-6-phosphate dehydrogenase: H6PD.
3. 6-Phospho-D-gluconate => D-Ribulose 5-phosphate. 6-Phospho-D-gluconate + NADP+ <=> D-Ribulose 5-phosphate + CO2 + NADPH + H+ (R01528, EC 1.1.1.44). Catalysed by 6-phosphogluconate dehydrogenase: PGD (121497129). Alternatively: 6-Phospho-D-gluconate + NAD+ <=> D-Ribulose 5-phosphate + CO2 + NADH + H+ (R10221, EC 1.1.1.343). Catalysed by 6-phosphogluconate dehydrogenase: PGD.
4. D-Ribulose 5-phosphate <=> D-Xylulose 5-phosphate (R01529, EC 5.1.3.1). Catalysed by ribulose-phosphate 3-epimerase: RPE (121480607).
5. From the product of step 3: D-Ribulose 5-phosphate <=> D-Ribose 5-phosphate. D-Ribose 5-phosphate <=> D-Ribulose 5-phosphate (R01056, EC 5.3.1.6). Catalysed by ribose 5-phosphate isomerase A: RPIA (121491642).
6. D-Ribose 5-phosphate + D-Xylulose 5-phosphate <=> Sedoheptulose 7-phosphate + D-Glyceraldehyde 3-phosphate. Sedoheptulose 7-phosphate + D-Glyceraldehyde 3-phosphate <=> D-Ribose 5-phosphate + D-Xylulose 5-phosphate (R01641, EC 2.2.1.1). Catalysed by transketolase: 121475036, TKTL1 (121483092), 121483777, 121489479, TKT (121495453).
7. Sedoheptulose 7-phosphate + D-Glyceraldehyde 3-phosphate <=> D-Erythrose 4-phosphate + D-Fructose 6-phosphate (R08575, EC 2.2.1.2). Catalysed by transaldolase: TALDO1 (121471433).
8. D-Erythrose 4-phosphate + D-Xylulose 5-phosphate <=> D-Fructose 6-phosphate + D-Glyceraldehyde 3-phosphate. D-Fructose 6-phosphate + D-Glyceraldehyde 3-phosphate <=> D-Erythrose 4-phosphate + D-Xylulose 5-phosphate (R01067, EC 2.2.1.1). Catalysed by transketolase: 121475036, TKTL1, 121483777, 121489479, TKT.
9. D-Fructose 6-phosphate <=> alpha-D-Glucose 6-phosphate. alpha-D-Glucose 6-phosphate <=> D-Fructose 6-phosphate (R13199, EC 5.3.1.9). Catalysed by glucose-6-phosphate isomerase: GPI (121483509).
10. alpha-D-Glucose 6-phosphate <=> beta-D-Glucose 6-phosphate (R02739, EC 5.3.1.9). Catalysed by glucose-6-phosphate isomerase: GPI.

[Further reactions]
D-Fructose 6-phosphate => D-Fructose 1,6-bisphosphate. ATP + D-Fructose 6-phosphate <=> ADP + D-Fructose 1,6-bisphosphate (R00756, EC 2.7.1.11). Catalysed by 6-phosphofructokinase 1: PFKL (121479487), PFKM (121479661), PFKP (121497619).
D-Fructose 1,6-bisphosphate <=> D-Glyceraldehyde 3-phosphate. D-Fructose 1,6-bisphosphate <=> Glycerone phosphate + D-Glyceraldehyde 3-phosphate (R01068, EC 4.1.2.13). Catalysed by fructose-bisphosphate aldolase, class I: ALDOC (121472682), ALDOA (121486546), 121494322, ALDOB (121494902), 121495195, 121498168.
D-Ribose 5-phosphate <=> 5-Phospho-alpha-D-ribose 1-diphosphate. ATP + D-Ribose 5-phosphate <=> AMP + 5-Phospho-alpha-D-ribose 1-diphosphate (R01049, EC 2.7.6.1). Catalysed by ribose-phosphate pyrophosphokinase: PRPS1L1 (121474562), PRPS2 (121483322), PRPS1 (121483486), 121492400.
D-Fructose 1,6-bisphosphate => D-Fructose 6-phosphate. D-Fructose 1,6-bisphosphate + H2O <=> D-Fructose 6-phosphate + Orthophosphate (R00762, EC 3.1.3.11). Catalysed by fructose-1,6-bisphosphatase I: FBP1 (121484494), FBP2 (121484789).
alpha-D-Glucose 6-phosphate <=> beta-D-Fructose 6-phosphate (R02740, EC 5.3.1.9). Catalysed by glucose-6-phosphate isomerase: GPI.
D-Gluconic acid => 6-Phospho-D-gluconate. ATP + D-Gluconic acid <=> ADP + 6-Phospho-D-gluconate (R01737, EC 2.7.1.12). Catalysed by gluconokinase: IDNK (121485116).
D-Glycerate => 2-Phospho-D-glycerate. D-Glycerate + ATP <=> 2-Phospho-D-glycerate + ADP (R08572, EC 2.7.1.165). Catalysed by glycerate 2-kinase: GLYCTK (121495914).
D-Glucono-1,5-lactone => D-Gluconic acid. D-Glucono-1,5-lactone + H2O <=> D-Gluconic acid (R01519, EC 3.1.1.17). Catalysed by gluconolactonase: RGN (121483139).
D-Ribose <=> D-Ribose 5-phosphate. ATP + D-Ribose <=> ADP + D-Ribose 5-phosphate (R01051, EC 2.7.1.15). Catalysed by ribokinase: RBKS (121490896).
alpha-D-Ribose 1-phosphate <=> D-Ribose 5-phosphate (R01057, EC 5.4.2.2, 5.4.2.7). Catalysed by phosphoglucomutase: PGM1 (121499648); phosphoglucomutase / phosphopentomutase: PGM2 (121489825).
Sedoheptulose => Sedoheptulose 7-phosphate. ATP + Sedoheptulose <=> ADP + Sedoheptulose 7-phosphate (R01844, EC 2.7.1.14). Catalysed by sedoheptulokinase: SHPK (121472835).
2-Deoxy-D-ribose 1-phosphate <=> 2-Deoxy-D-ribose 5-phosphate (R02749, EC 5.4.2.7). Catalysed by phosphoglucomutase / phosphopentomutase: PGM2.
2-Deoxy-D-ribose 5-phosphate <=> D-Glyceraldehyde 3-phosphate. 2-Deoxy-D-ribose 5-phosphate <=> D-Glyceraldehyde 3-phosphate + Acetaldehyde (R01066, EC 4.1.2.4). Catalysed by deoxyribose-phosphate aldolase: DERA (121479953).
Deoxyribose <=> 2-Deoxy-D-ribose 5-phosphate. 2-Deoxy-D-ribose 5-phosphate + ADP <=> Deoxyribose + ATP (R02750, EC 2.7.1.15). Catalysed by ribokinase: RBKS.

This pathway is Pentose phosphate pathway - Vulpes lagopus (Arctic fox).
KEGG pathway vlg00030
Class: Metabolism > Carbohydrate metabolism

[Modules complete in this genome]
Pentose phosphate pathway (Pentose phosphate cycle) (M00004)
PRPP biosynthesis, ribose-5P => PRPP (M00005)
Pentose phosphate pathway, oxidative phase, glucose-6P => ribulose-5P (M00006)
Pentose phosphate pathway, non-oxidative phase, fructose-6P => ribose-5P (M00007)
